# Novobiocin biosynthesis - Mesobacillus jeotgali
KEGG pathway mjo00401
Organism: Mesobacillus jeotgali (Prokaryotes > Bacteria > Bacilli > Mesobacillus)
Derived from the reference map by orthology, which does not show that the pathway is active here.
Class: Metabolism > Biosynthesis of other secondary metabolites

## Reactions
* L-Tyrosine <=> 3-(4-Hydroxyphenyl)pyruvate. L-Tyrosine + 2-Oxoglutarate <=> 3-(4-Hydroxyphenyl)pyruvate + L-Glutamate (R00734, EC 2.6.1.1, 2.6.1.9). Catalysed by aspartate aminotransferase: FOF60_15885; histidinol-phosphate aminotransferase: hisC (FOF60_09460), hisC (FOF60_16030).
* Prephenate => 3-(4-Hydroxyphenyl)pyruvate. Prephenate + NAD+ <=> 3-(4-Hydroxyphenyl)pyruvate + CO2 + NADH + H+ (R01728, EC 1.3.1.12). Catalysed by prephenate dehydrogenase: FOF60_16025.
